L-threonine degradation via oxydo-reductase pathway in Streptomyces prasinopilosus

Class: Amino-acid degradation. Proteins placed by automatic annotation (unreviewed entries).

Sub-pathway: glycine from L-threonine
Step 1 of 2: L-threonine 3-dehydrogenase (EC 1.1.1.103). Genes: tdh (SAMN05216505_11928, A0A1G7ANW9)
  L-threonine + NAD(+) = (2S)-2-amino-3-oxobutanoate + NADH + H(+) [RHEA:13161]
Step 2 of 2: glycine C-acetyltransferase (EC 2.3.1.29). Genes: kbl (SAMN05216505_11929, A0A1G7APV6)
  glycine + acetyl-CoA = (2S)-2-amino-3-oxobutanoate + CoA [RHEA:20736]
